A KEGG organism pathway
Organism: Trichoplusia ni (cabbage looper) (Eukaryotes > Animals > Insects > Lepidoptera)
Derived from the reference map by orthology, which does not show that the pathway is active here.

## Genes
* 113500378: small subunit ribosomal RNA [K01979]
* 113500633: small subunit ribosomal RNA [K01979]
* 113503252: small subunit ribosomal RNA [K01979]
* 113503633: small subunit ribosomal RNA [K01979]
* 113505211: small subunit ribosomal RNA [K01979]
* 113506262: small subunit ribosomal RNA [K01979]
* 113506928: small subunit ribosomal RNA [K01979]
* 113506929: small subunit ribosomal RNA [K01979]
* 113506930: small subunit ribosomal RNA [K01979]
* 113506937: small subunit ribosomal RNA [K01979]
* 113507063: small subunit ribosomal RNA [K01979]
* 113507154: small subunit ribosomal RNA [K01979]
* 113507160: small subunit ribosomal RNA [K01979]
* 113507162: small subunit ribosomal RNA [K01979]
* 113507203: small subunit ribosomal RNA [K01979]
* 113507256: small subunit ribosomal RNA [K01979]
* 113507262: small subunit ribosomal RNA [K01979]
* 113507263: small subunit ribosomal RNA [K01979]
* 113507265: small subunit ribosomal RNA [K01979]
* 113507298: small subunit ribosomal RNA [K01979]
* 113507564: small subunit ribosomal RNA [K01979]
* 113507565: small subunit ribosomal RNA [K01979]
* 113507566: small subunit ribosomal RNA [K01979]
* 113507567: small subunit ribosomal RNA [K01979]
* 113507620: small subunit ribosomal RNA [K01979]
* 113507715: small subunit ribosomal RNA [K01979]
* 113507729: small subunit ribosomal RNA [K01979]
* 113507758: small subunit ribosomal RNA [K01979]
* 113507759: small subunit ribosomal RNA [K01979]
* 113507760: small subunit ribosomal RNA [K01979]
* 113507761: small subunit ribosomal RNA [K01979]
* 113507762: small subunit ribosomal RNA [K01979]
* 113507763: small subunit ribosomal RNA [K01979]
* 113507764: small subunit ribosomal RNA [K01979]
* 113507765: small subunit ribosomal RNA [K01979]
* 113507870: small subunit ribosomal RNA [K01979]
* 113507932: small subunit ribosomal RNA [K01979]
* 113507933: small subunit ribosomal RNA [K01979]
* 113507938: small subunit ribosomal RNA [K01979]
* 113507965: small subunit ribosomal RNA [K01979]
* 113507966: small subunit ribosomal RNA [K01979]
* 113507988: small subunit ribosomal RNA [K01979]
* 113508124: small subunit ribosomal RNA [K01979]
* 113508174: small subunit ribosomal RNA [K01979]
* 113508175: small subunit ribosomal RNA [K01979]
* 113508272: small subunit ribosomal RNA [K01979]
* 113508276: small subunit ribosomal RNA [K01979]
* 113503253: large subunit ribosomal RNA [K01982]
* 113504350: large subunit ribosomal RNA [K01982]
* 113505213: large subunit ribosomal RNA [K01982]
* 113506263: large subunit ribosomal RNA [K01982]
* 113506932: large subunit ribosomal RNA [K01982]
* 113506933: large subunit ribosomal RNA [K01982]
* 113507155: large subunit ribosomal RNA [K01982]
* 113507156: large subunit ribosomal RNA [K01982]
* 113507157: large subunit ribosomal RNA [K01982]
* 113507204: large subunit ribosomal RNA [K01982]
* 113507257: large subunit ribosomal RNA [K01982]
* 113507258: large subunit ribosomal RNA [K01982]
* 113507259: large subunit ribosomal RNA [K01982]
* 113507296: large subunit ribosomal RNA [K01982]
* 113507568: large subunit ribosomal RNA [K01982]
* 113507716: large subunit ribosomal RNA [K01982]
* 113507767: large subunit ribosomal RNA [K01982]
* 113507768: large subunit ribosomal RNA [K01982]
* 113507769: large subunit ribosomal RNA [K01982]
* 113507770: large subunit ribosomal RNA [K01982]
* 113507771: large subunit ribosomal RNA [K01982]
* 113507871: large subunit ribosomal RNA [K01982]
* 113507986: large subunit ribosomal RNA [K01982]
* 113507989: large subunit ribosomal RNA [K01982]
* 113508268: large subunit ribosomal RNA [K01982]
* 113508279: large subunit ribosomal RNA [K01982]
* 113492413: 5S ribosomal RNA [K01981]
* 113492414: 5S ribosomal RNA [K01981]
* 113493594: 5S ribosomal RNA [K01981]
* 113493595: 5S ribosomal RNA [K01981]
* 113493596: 5S ribosomal RNA [K01981]
* 113493597: 5S ribosomal RNA [K01981]
* 113493598: 5S ribosomal RNA [K01981]
* 113493605: 5S ribosomal RNA [K01981]
* 113493617: 5S ribosomal RNA [K01981]
* 113493619: 5S ribosomal RNA [K01981]
* 113493620: 5S ribosomal RNA [K01981]
* 113494635: 5S ribosomal RNA [K01981]
* 113494642: 5S ribosomal RNA [K01981]
* 113495501: 5S ribosomal RNA [K01981]
* 113495506: 5S ribosomal RNA [K01981]
* 113495507: 5S ribosomal RNA [K01981]
* 113495508: 5S ribosomal RNA [K01981]
* 113495509: 5S ribosomal RNA [K01981]
* 113498374: 5S ribosomal RNA [K01981]
* 113498375: 5S ribosomal RNA [K01981]
* 113498376: 5S ribosomal RNA [K01981]
* 113498377: 5S ribosomal RNA [K01981]
* 113498378: 5S ribosomal RNA [K01981]
* 113498379: 5S ribosomal RNA [K01981]
* 113498380: 5S ribosomal RNA [K01981]
* 113498381: 5S ribosomal RNA [K01981]
* 113498382: 5S ribosomal RNA [K01981]
* 113498383: 5S ribosomal RNA [K01981]
* 113498384: 5S ribosomal RNA [K01981]
* 113498385: 5S ribosomal RNA [K01981]
* 113498386: 5S ribosomal RNA [K01981]
* 113498387: 5S ribosomal RNA [K01981]
* 113498388: 5S ribosomal RNA [K01981]
* 113498390: 5S ribosomal RNA [K01981]
* 113498391: 5S ribosomal RNA [K01981]
* 113498392: 5S ribosomal RNA [K01981]
* 113498393: 5S ribosomal RNA [K01981]
* 113498394: 5S ribosomal RNA [K01981]
* 113498395: 5S ribosomal RNA [K01981]
* 113498396: 5S ribosomal RNA [K01981]
* 113498397: 5S ribosomal RNA [K01981]
* 113498401: 5S ribosomal RNA [K01981]
* 113498402: 5S ribosomal RNA [K01981]
* 113499116: 5S ribosomal RNA [K01981]
* 113499728: 5S ribosomal RNA [K01981]
* 113499729: 5S ribosomal RNA [K01981]
* 113499730: 5S ribosomal RNA [K01981]
* 113499731: 5S ribosomal RNA [K01981]
* 113499732: 5S ribosomal RNA [K01981]
* 113499733: 5S ribosomal RNA [K01981]
* 113499734: 5S ribosomal RNA [K01981]
* 113499736: 5S ribosomal RNA [K01981]
* 113499737: 5S ribosomal RNA [K01981]
* 113499738: 5S ribosomal RNA [K01981]
* 113499739: 5S ribosomal RNA [K01981]
* 113499740: 5S ribosomal RNA [K01981]
* 113499746: 5S ribosomal RNA [K01981]
* 113499747: 5S ribosomal RNA [K01981]
* 113499748: 5S ribosomal RNA [K01981]
* 113500377: 5S ribosomal RNA [K01981]
* 113500379: 5S ribosomal RNA [K01981]
* 113501582: 5S ribosomal RNA [K01981]
* 113502238: 5S ribosomal RNA [K01981]
* 113502736: 5S ribosomal RNA [K01981]
* 113503226: 5S ribosomal RNA [K01981]
* 113503227: 5S ribosomal RNA [K01981]
* 113503228: 5S ribosomal RNA [K01981]
* 113503229: 5S ribosomal RNA [K01981]
* 113503230: 5S ribosomal RNA [K01981]
* 113503231: 5S ribosomal RNA [K01981]
* 113503232: 5S ribosomal RNA [K01981]
* 113503234: 5S ribosomal RNA [K01981]
* 113503235: 5S ribosomal RNA [K01981]
* 113503236: 5S ribosomal RNA [K01981]
* 113503237: 5S ribosomal RNA [K01981]
* 113503238: 5S ribosomal RNA [K01981]
* 113503239: 5S ribosomal RNA [K01981]
* 113503240: 5S ribosomal RNA [K01981]
* 113503241: 5S ribosomal RNA [K01981]
* 113503242: 5S ribosomal RNA [K01981]
* 113503243: 5S ribosomal RNA [K01981]
* 113503244: 5S ribosomal RNA [K01981]
* 113503245: 5S ribosomal RNA [K01981]
* 113503246: 5S ribosomal RNA [K01981]
* 113503248: 5S ribosomal RNA [K01981]
* 113503254: 5S ribosomal RNA [K01981]
* 113503255: 5S ribosomal RNA [K01981]
* 113503619: 5S ribosomal RNA [K01981]
* 113503620: 5S ribosomal RNA [K01981]
* 113503621: 5S ribosomal RNA [K01981]
* 113503622: 5S ribosomal RNA [K01981]
* 113503631: 5S ribosomal RNA [K01981]
* 113503634: 5S ribosomal RNA [K01981]
* 113503635: 5S ribosomal RNA [K01981]
* 113503636: 5S ribosomal RNA [K01981]
* 113505958: 5S ribosomal RNA [K01981]
* 113505967: 5S ribosomal RNA [K01981]
* 113505968: 5S ribosomal RNA [K01981]
* 113505969: 5S ribosomal RNA [K01981]
* 113505970: 5S ribosomal RNA [K01981]
* 113506523: 5S ribosomal RNA [K01981]
* 113508602: 5S ribosomal RNA [K01981]
* 113508604: 5S ribosomal RNA [K01981]
* 113500600: 5.8S ribosomal RNA [K01986]
* 113501585: 5.8S ribosomal RNA [K01986]
* 113503247: 5.8S ribosomal RNA [K01986]
* 113503250: 5.8S ribosomal RNA [K01986]
* 113503623: 5.8S ribosomal RNA [K01986]
* 113504347: 5.8S ribosomal RNA [K01986]
* 113505210: 5.8S ribosomal RNA [K01986]
* 113506261: 5.8S ribosomal RNA [K01986]
* 113506927: 5.8S ribosomal RNA [K01986]
* 113506934: 5.8S ribosomal RNA [K01986]
* 113506935: 5.8S ribosomal RNA [K01986]
* 113506936: 5.8S ribosomal RNA [K01986]
* 113507062: 5.8S ribosomal RNA [K01986]
* 113507153: 5.8S ribosomal RNA [K01986]
* 113507158: 5.8S ribosomal RNA [K01986]
* 113507159: 5.8S ribosomal RNA [K01986]
* 113507202: 5.8S ribosomal RNA [K01986]
* 113507255: 5.8S ribosomal RNA [K01986]
* 113507260: 5.8S ribosomal RNA [K01986]
* 113507261: 5.8S ribosomal RNA [K01986]
* 113507264: 5.8S ribosomal RNA [K01986]
* 113507290: 5.8S ribosomal RNA [K01986]
* 113507295: 5.8S ribosomal RNA [K01986]
* 113507297: 5.8S ribosomal RNA [K01986]
* 113507563: 5.8S ribosomal RNA [K01986]
* 113507569: 5.8S ribosomal RNA [K01986]
* 113507570: 5.8S ribosomal RNA [K01986]
* 113507572: 5.8S ribosomal RNA [K01986]
* 113507573: 5.8S ribosomal RNA [K01986]
* 113507619: 5.8S ribosomal RNA [K01986]
* 113507714: 5.8S ribosomal RNA [K01986]
* 113507728: 5.8S ribosomal RNA [K01986]
* 113507755: 5.8S ribosomal RNA [K01986]
* 113507756: 5.8S ribosomal RNA [K01986]
* 113507757: 5.8S ribosomal RNA [K01986]
* 113507766: 5.8S ribosomal RNA [K01986]
* 113507772: 5.8S ribosomal RNA [K01986]
* 113507773: 5.8S ribosomal RNA [K01986]
* 113507774: 5.8S ribosomal RNA [K01986]
* 113507823: 5.8S ribosomal RNA [K01986]
* 113507868: 5.8S ribosomal RNA [K01986]
* 113507869: 5.8S ribosomal RNA [K01986]
* 113507931: 5.8S ribosomal RNA [K01986]
* 113507935: 5.8S ribosomal RNA [K01986]
* 113507936: 5.8S ribosomal RNA [K01986]
* 113507937: 5.8S ribosomal RNA [K01986]
* 113507963: 5.8S ribosomal RNA [K01986]
* 113507964: 5.8S ribosomal RNA [K01986]
* 113507985: 5.8S ribosomal RNA [K01986]
* 113507987: 5.8S ribosomal RNA [K01986]
* 113508123: 5.8S ribosomal RNA [K01986]
* 113508172: 5.8S ribosomal RNA [K01986]
* 113508173: 5.8S ribosomal RNA [K01986]
* 113508178: 5.8S ribosomal RNA [K01986]
* 113508267: 5.8S ribosomal RNA [K01986]
* 113508271: 5.8S ribosomal RNA [K01986]
* 113508278: 5.8S ribosomal RNA [K01986]
* G6P13_mgr01 (44149111): 12S ribosomal RNA [K26191]
* G6P13_mgr02 (44149131): 16S ribosomal RNA [K26192]
* sta (113492011): 40S ribosomal protein SA [K02998]
* RpS2 (113507345): 40S ribosomal protein S2 [K02981]
* RpS3 (113502978): 40S ribosomal protein S3 [K02985]
* 113506500: LOW QUALITY PROTEIN: 40S ribosomal protein S3-like [K02985]
* RpS3A (113498677): 40S ribosomal protein S3a [K02984]
* RpS4 (113495374): 40S ribosomal protein S4 [K02987]
* RpS5 (113492600): 40S ribosomal protein S5 [K02989]
* RpS6 (113503306): 40S ribosomal protein S6 [K02991]
* RpS7 (113494209): 40S ribosomal protein S7 [K02993]
* RpS8 (113492881): 40S ribosomal protein S8 [K02995]
* 113492883: LOW QUALITY PROTEIN: 40S ribosomal protein S8-like [K02995]
* RpS9 (113502023): 40S ribosomal protein S9 [K02997]
* RpS10b (113508227): 40S ribosomal protein S10 [K02947]
* RpS11 (113499276): 40S ribosomal protein S11 isoform X1 [K02949]
* RpS12 (113494188): 40S ribosomal protein S12-like [K02951]
* 113507539: 40S ribosomal protein S12-like [K02951]
* RpS13 (113500060): 40S ribosomal protein S13 [K02953]
* RpS14 (113500782): 40S ribosomal protein S14 [K02955]
* RpS15 (113503424): 40S ribosomal protein S15 [K02958]
* RpS15A (113507148): 40S ribosomal protein S15Aa [K02957]
* RpS16 (113500369): 40S ribosomal protein S16 isoform X1 [K02960]
* RpS17 (113506555): 40S ribosomal protein S17 [K02962]
* RpS18 (113493481): 40S ribosomal protein S18 [K02964]
* RpS20 (113494440): 40S ribosomal protein S20 [K02969]
* RpS21 (113500363): 40S ribosomal protein S21 isoform X1 [K02971]
* RpS23 (113494599): 40S ribosomal protein S23 [K02973]
* RpS24 (113494829): 40S ribosomal protein S24 [K02974]
* 113504753: 40S ribosomal protein S25 [K02975]
* RpS25 (113504980): 40S ribosomal protein S25 [K02975]
* 113504981: 40S ribosomal protein S25 [K02975]
* 113506712: 40S ribosomal protein S25-like [K02975]
* 113506748: 40S ribosomal protein S25 [K02975]
* RpS26 (113503792): 40S ribosomal protein S26 [K02976]
* RpS27 (113499356): 40S ribosomal protein S27 [K02978]
* 113500265: LOW QUALITY PROTEIN: ubiquitin-40S ribosomal protein S27a-like [K02977]
* 113506374: ubiquitin-40S ribosomal protein S27a [K02977]
* RpS28b (113498059): 40S ribosomal protein S28 [K02979]
* RpS29 (113504907): 40S ribosomal protein S29 [K02980]
* 113506697: 40S ribosomal protein S29 [K02980]
* RpS30 (113505380): ubiquitin-like protein FUBI [K02983]
* Rack1 (113499550): guanine nucleotide-binding protein subunit beta-like protein [K14753]
* mRpS2 (113495547): 28S ribosomal protein S2, mitochondrial [K02967]
* 113504935: 28S ribosomal protein S5, mitochondrial-like [K02988]
* 113504965: 28S ribosomal protein S5, mitochondrial-like [K02988]
* mRpS6 (113508382): probable 28S ribosomal protein S6, mitochondrial [K02990]
* mRpS7 (113492151): 28S ribosomal protein S7, mitochondrial [K02992]
* mRpS9 (113495099): 28S ribosomal protein S9, mitochondrial [K02996]
* 113494803: 28S ribosomal protein S10, mitochondrial-like [K02946]
* 113506238: 28S ribosomal protein S10, mitochondrial-like [K02946]
* 113506241: 28S ribosomal protein S10, mitochondrial-like [K02946]
* 113507789: LOW QUALITY PROTEIN: 28S ribosomal protein S10, mitochondrial-like [K02946]
* mRpS11 (113496670): 28S ribosomal protein S11, mitochondrial [K02948]
* mRpS12 (113503844): 40S ribosomal protein S12, mitochondrial [K02950]
* mRpS14 (113492911): 28S ribosomal protein S14, mitochondrial [K02954]
* bonsai (113494267): 28S ribosomal protein S15, mitochondrial [K02956]
* mRpS16 (113496066): probable 28S ribosomal protein S16, mitochondrial [K02959]
* mRpS17 (113504861): 28S ribosomal protein S17, mitochondrial [K02961]
* mRpS18C (113494957): 28S ribosomal protein S18c, mitochondrial [K02963]
* mRpS18A (113502220): 28S ribosomal protein S18a, mitochondrial [K02963]
* mRpS21 (113497810): 28S ribosomal protein S21, mitochondrial [K02970]
* mRpS18B (113501086): 28S ribosomal protein S18b, mitochondrial [K16174]
* mRpS22 (113491756): 28S ribosomal protein S22, mitochondrial [K17401]
* mRpS23 (113491881): 28S ribosomal protein S23, mitochondrial [K17402]
* mRpS24 (113496427): 28S ribosomal protein S24, mitochondrial [K17403]
* mRpS25 (113495217): probable 28S ribosomal protein S25, mitochondrial [K17404]
* mRpS26 (113502144): probable 28S ribosomal protein S26, mitochondrial [K17405]
* 113508315: uncharacterized protein LOC113508315 [K17406]
* mRpS28 (113502205): 28S ribosomal protein S28, mitochondrial [K17407]
* mRpS29 (113496668): 28S ribosomal protein S29, mitochondrial [K17408]
* mRpS30 (113503435): 28S ribosomal protein S30, mitochondrial [K17409]
* mRpS31 (113501796): 28S ribosomal protein S31, mitochondrial [K17410]
* mRpS33 (113508101): 28S ribosomal protein S33, mitochondrial [K17411]
* mRpS34 (113496197): uncharacterized protein LOC113496197 [K17412]
* mRpS35 (113508990): 28S ribosomal protein S35, mitochondrial [K17413]
* 113505035: uncharacterized protein LOC113505035 [K27290]
* 113493771: uncharacterized protein LOC113493771 [K16830]
* 113508484: protein PTCD3 homolog, mitochondrial-like [K17659]
* RpL3 (113506956): 60S ribosomal protein L3 [K02925]
* RpL4 (113508986): 60S ribosomal protein L4 [K02930]
* RpL5 (113492511): 60S ribosomal protein L5 [K02932]
* RpL6 (113503104): 60S ribosomal protein L6 [K02934]
* RpL7 (113494180): 60S ribosomal protein L7 [K02937]
* RpL7A (113494564): 60S ribosomal protein L7a [K02936]
* RpL8 (113492691): 60S ribosomal protein L8 [K02938]
* RpL9 (113497792): 60S ribosomal protein L9 [K02940]
* RpL10 (113504531): 60S ribosomal protein L10 [K02866]
* RpL10Ab (113492909): 60S ribosomal protein L10a [K02865]
* RpL11 (113492822): 60S ribosomal protein L11 [K02868]
* RpL12 (113505482): 60S ribosomal protein L12 [K02870]
* RpL13 (113497028): 60S ribosomal protein L13 [K02873]
* RpL13A (113492323): 60S ribosomal protein L13a [K02872]
* 113507777: 60S ribosomal protein L13a [K02872]
* RpL14 (113496656): 60S ribosomal protein L14 [K02875]
* RpL15 (113505787): 60S ribosomal protein L15 [K02877]
* RpL17 (113503318): 60S ribosomal protein L17 [K02880]
* RpL18A (113498267): 60S ribosomal protein L18a [K02882]
* RpL19 (113496638): 60S ribosomal protein L19 [K02885]
* RpL21 (113508567): 60S ribosomal protein L21 [K02889]
* RpL22 (113495020): 60S ribosomal protein L22-like [K02891]
* RpL23 (113504069): 60S ribosomal protein L23 [K02894]
* RpL23A (113507000): 60S ribosomal protein L23a [K02893]
* 113500739: 60S ribosomal protein L24 [K02896]
* RpL24 (113500785): 60S ribosomal protein L24 [K02896]
* RpL24-like (113503438): probable ribosome biogenesis protein RLP24 [K02896]
* RpL26 (113505833): 60S ribosomal protein L26 [K02898]
* RpL27 (113502118): 60S ribosomal protein L27-like [K02901]
* RpL27A (113508582): 60S ribosomal protein L27a [K02900]
* RpL28 (113499812): 60S ribosomal protein L28 [K02903]
* RpL29 (113492046): 60S ribosomal protein L29 [K02905]
* 113492671: 60S ribosomal protein L30 [K02908]
* 113492673: 60S ribosomal protein L30 [K02908]
* RpL31 (113508400): 60S ribosomal protein L31 [K02910]
* RpL32 (113505587): 60S ribosomal protein L32 [K02912]
* RpL34 (113503678): 60S ribosomal protein L34-like [K02915]
* RpL35 (113501556): 60S ribosomal protein L35 [K02918]
* RpL35A (113493012): 60S ribosomal protein L35a [K02917]
* RpL36 (113493830): 60S ribosomal protein L36 [K02920]
* RpL37-1 (113502613): 60S ribosomal protein L37 [K02922]
* RpL37A (113507742): 60S ribosomal protein L37a [K02921]
* RpL38 (113508086): 60S ribosomal protein L38 [K02923]
* RpL39 (113508390): 60S ribosomal protein L39 [K02924]
* RpL40 (113497311): ubiquitin-60S ribosomal protein L40 [K02927]
* RpL36A (113497181): 60S ribosomal protein L44 [K02929]
* RpLP0 (113492956): 60S acidic ribosomal protein P0 [K02941]
* RpLP1 (113492912): 60S acidic ribosomal protein P1 [K02942]
* RpLP2 (113502816): 60S acidic ribosomal protein P2-like [K02943]
* 113502867: 60S acidic ribosomal protein P2-like [K02943]
* mRpL1 (113496853): uncharacterized protein LOC113496853 [K02863]
* mRpL2 (113503611): 39S ribosomal protein L2, mitochondrial [K02886]
* mRpL3 (113493294): 39S ribosomal protein L3, mitochondrial [K02906]
* mRpL4 (113497612): 39S ribosomal protein L4, mitochondrial [K02926]
* mRpL9 (113504868): 39S ribosomal protein L9, mitochondrial [K02939]
* mRpL10 (113493328): 39S ribosomal protein L10, mitochondrial [K02864]
* mRpL11 (113498932): 39S ribosomal protein L11, mitochondrial [K02867]
* mRpL12 (113494754): 39S ribosomal protein L12, mitochondrial [K02935]
* mRpL13 (113504948): 39S ribosomal protein L13, mitochondrial [K02871]
* mRpL14 (113496221): 39S ribosomal protein L14, mitochondrial [K02874]
* mRpL15 (113493479): 39S ribosomal protein L15, mitochondrial [K02876]
* mRpL16 (113504650): 39S ribosomal protein L16, mitochondrial [K02878]
* mRpL17 (113495686): 39S ribosomal protein L17, mitochondrial [K02879]
* mRpL18 (113503024): 39S ribosomal protein L18, mitochondrial [K02881]
* mRpL19 (113499341): 39S ribosomal protein L19, mitochondrial [K02884]
* mRpL20 (113502484): 39S ribosomal protein L20, mitochondrial [K02887]
* mRpL21 (113504447): uncharacterized protein LOC113504447 [K02888]
* mRpL22 (113508317): 39S ribosomal protein L22, mitochondrial [K02890]
* mRpL23 (113503410): probable 39S ribosomal protein L23, mitochondrial [K02892]
* mRpL24 (113503156): probable 39S ribosomal protein L24, mitochondrial [K02895]
* mRpL27 (113507739): uncharacterized protein LOC113507739 [K02899]
* mRpL28 (113508020): 39S ribosomal protein L28, mitochondrial [K02902]
* mRpL30 (113494488): 39S ribosomal protein L30, mitochondrial [K02907]
* mRpL32 (113500562): 39S ribosomal protein L32, mitochondrial [K02911]
* mRpL33 (113503986): 39S ribosomal protein L33, mitochondrial [K02913]
* mRpL34 (113503374): 39S ribosomal protein L34, mitochondrial [K02914]
* mRpL35 (113494708): 39S ribosomal protein L35, mitochondrial [K02916]
* mRpL37 (113504867): 39S ribosomal protein L37, mitochondrial [K17418]
* mRpL38 (113497271): 39S ribosomal protein L38, mitochondrial [K17419]
* mRpL39 (113494465): 39S ribosomal protein L39, mitochondrial isoform X1 [K17420]
* 113504847: 39S ribosomal protein L40, mitochondrial-like [K17421]
* mRpL40 (113504897): 39S ribosomal protein L40, mitochondrial-like [K17421]
* mRpL41 (113508896): 39S ribosomal protein L41, mitochondrial [K17422]
* 113496588: 28S ribosomal protein L42, mitochondrial-like [K17423]
* 113496993: 28S ribosomal protein L42, mitochondrial-like [K17423]
* mRpL43 (113492302): 39S ribosomal protein L43, mitochondrial [K17424]
* mRpL44 (113503182): 39S ribosomal protein L44, mitochondrial [K17425; EC 3.1.26.-]
* mRpL45 (113502049): probable 39S ribosomal protein L45, mitochondrial [K17426]
* mRpL46 (113497587): 39S ribosomal protein L46, mitochondrial [K17427]
* 113502347: 39S ribosomal protein L47, mitochondrial-like [K17428]
* 113502470: 39S ribosomal protein L47, mitochondrial-like [K17428]
* 113502576: 39S ribosomal protein L47, mitochondrial-like [K17428]
* mRpL48 (113497204): 39S ribosomal protein L48, mitochondrial [K17429]
* mRpL49 (113503914): probable 39S ribosomal protein L49, mitochondrial [K17430]
* mRpL50 (113508802): 39S ribosomal protein L50, mitochondrial [K17431]
* mRpL51 (113492570): 39S ribosomal protein L51, mitochondrial-like [K17432]
* 113492582: 39S ribosomal protein L51, mitochondrial-like [K17432]
* mRpL52 (113498058): 39S ribosomal protein L52, mitochondrial [K17433]
* mRpL53 (113502236): 39S ribosomal protein L53, mitochondrial [K17434]
* mRpL54 (113499201): 39S ribosomal protein L54, mitochondrial [K17435]
* mRpL55 (113495483): 39S ribosomal protein L55, mitochondrial [K17436]
* 113503055: uncharacterized protein LOC113503055 [K29076]
* 113492242: peptidyl-tRNA hydrolase ICT1, mitochondrial [K15033; EC 3.1.1.29]
* CRIF (113508558): growth arrest and DNA damage-inducible proteins-interacting protein 1 [K29077]

Name of this pathway: Ribosome - Trichoplusia ni (cabbage looper)
KEGG pathway tnl03010
Class: Genetic Information Processing > Translation
